# Teichoic acid biosynthesis - Akkermansia glycaniphila
KEGG pathway agl00552
Organism: Akkermansia glycaniphila (Prokaryotes > Bacteria > Verrucomicrobiota > Akkermansia)
The steps and any description are KEGG's general ones. This genome's genes are matched to them by orthology.
Class: Metabolism > Glycan biosynthesis and metabolism

[Reactions]
- di-trans,poly-cis-Undecaprenyl diphosphate => di-trans,poly-cis-Undecaprenyl phosphate. di-trans,poly-cis-Undecaprenyl diphosphate + H2O <=> di-trans,poly-cis-Undecaprenyl phosphate + Orthophosphate (R05627, EC 3.6.1.27). Catalysed by undecaprenyl-diphosphatase: PYTT_1986.
- N-Acetyl-alpha-D-glucosaminyl-diphospho-ditrans,octacis-undecaprenol + UDP-N-acetyl-D-mannosamine => N-Acetyl-beta-D-mannosaminyl-(1->4)-N-acetyl-alpha-D-glucosaminyl-diphospho-ditrans,octacis-undecaprenol. UDP-N-acetyl-D-mannosamine + N-Acetyl-alpha-D-glucosaminyl-diphospho-ditrans,octacis-undecaprenol <=> N-Acetyl-beta-D-mannosaminyl-(1->4)-N-acetyl-alpha-D-glucosaminyl-diphospho-ditrans,octacis-undecaprenol + UDP (R06129, EC 2.4.1.187). Catalysed by N-acetylglucosaminyldiphosphoundecaprenol N-acetyl-beta-D-mannosaminyltransferase: PYTT_1548.
- UDP-D-glucose + 1,2-Diacyl-sn-glycerol => beta-Glc-DAG. UDP-D-glucose + 1,2-Diacyl-sn-glycerol <=> UDP + beta-Glc-DAG (R12898, EC 2.4.1.315). Catalysed by processive 1,2-diacylglycerol beta-glucosyltransferase: PYTT_0628.
- UDP-D-glucose + beta-Glc-DAG => Glc2-DAG. UDP-D-glucose + beta-Glc-DAG <=> UDP + Glc2-DAG (R12899, EC 2.4.1.315). Catalysed by processive 1,2-diacylglycerol beta-glucosyltransferase: PYTT_0628.
